Clusters of the STRING functional association network
Organism: Eucalyptus grandis
Each line gives the genes, then the name.

EUGRSUZ_L02054, EUGRSUZ_I00375, EUGRSUZ_I00520, EUGRSUZ_I02641, EUGRSUZ_I02778, EUGRSUZ_G00618, EUGRSUZ_G02792, EUGRSUZ_E00323, A0A059C2P1, A0A059C2Z5, EUGRSUZ_E01334, EUGRSUZ_A02940 -> Mixed, incl. Salicylic acid mediated signaling pathway, and Apoptotic execution phase
EUGRSUZ_F02560, EUGRSUZ_D01533, EUGRSUZ_C01071, EUGRSUZ_C03707, EUGRSUZ_A00426 -> Outer envelope pore protein 37-like, and Protein of unknown function DUF1005
EUGRSUZ_L02054, EUGRSUZ_I00520, EUGRSUZ_I02778, EUGRSUZ_G02792, EUGRSUZ_E00323, EUGRSUZ_A02940 -> Salicylic acid mediated signaling pathway, and RNA Polymerase II Transcription Termination
EUGRSUZ_I02516, EUGRSUZ_H02355, EUGRSUZ_G03071, EUGRSUZ_F03221, EUGRSUZ_C01960 -> Mixed, incl. SH2 domain superfamily, and Protein of unknown function DUF6737
EUGRSUZ_K00781, EUGRSUZ_J00194, MLO-14, EUGRSUZ_E01616, EUGRSUZ_C02732 -> Mixed, incl. Small hydrophilic plant seed protein, and Lytic transglycolase
EUGRSUZ_I00111, EUGRSUZ_H03396, EUGRSUZ_C03649, EUGRSUZ_C03893, EUGRSUZ_A01989 -> Mixed, incl. G-protein gamma-like domain
EUGRSUZ_K02099, EUGRSUZ_K02446, EUGRSUZ_I00343, EUGRSUZ_I01618, EUGRSUZ_E00233, EUGRSUZ_C03191, EUGRSUZ_A01489 -> Mixed, incl. Shikimate kinase, and mRNA 3-UTR binding
EUGRSUZ_L00219, EUGRSUZ_L00482, EUGRSUZ_K00215, EUGRSUZ_K02190, EUGRSUZ_I02803, EUGRSUZ_H04256, EUGRSUZ_G00674, EUGRSUZ_D01686, EUGRSUZ_D02017, EUGRSUZ_C00780, EUGRSUZ_C03977, EUGRSUZ_B03550, EUGRSUZ_A00118 -> Mixed, incl. Heavy-metal-associated, conserved site, and Rubredoxin-like domain
EUGRSUZ_L00482, EUGRSUZ_K00215, EUGRSUZ_K02190, EUGRSUZ_D02017, EUGRSUZ_C03977 -> Mixed, incl. Rubredoxin-like domain, and Protein of unknown function DUF1997
EUGRSUZ_I02803, EUGRSUZ_H04256, EUGRSUZ_G00674, EUGRSUZ_C00780, EUGRSUZ_B03550, EUGRSUZ_A00118 -> Mixed, incl. THH1/TOM1/TOM3 domain, and Alfin1-like, PHD finger
EUGRSUZ_L01231, EUGRSUZ_K00428, EUGRSUZ_K01592, EUGRSUZ_K02538, EUGRSUZ_K03344, EUGRSUZ_J01552, A0A059AE61, EUGRSUZ_J01575, EUGRSUZ_J01577, EUGRSUZ_J02059, EUGRSUZ_I01708, EUGRSUZ_H00336, EUGRSUZ_H02719, EUGRSUZ_H02778, EUGRSUZ_H02521, EUGRSUZ_H02717, EUGRSUZ_H03759, EUGRSUZ_H04339, EUGRSUZ_G01122, EUGRSUZ_G02600, EUGRSUZ_G02513, EUGRSUZ_F00280, EUGRSUZ_F00288, EUGRSUZ_F00277, EUGRSUZ_F00513, EUGRSUZ_F00290, EUGRSUZ_F00518, EUGRSUZ_F00715, EUGRSUZ_F00526, EUGRSUZ_F00510, EUGRSUZ_F00713, EUGRSUZ_F01156, EUGRSUZ_F01631, EUGRSUZ_F03491, EUGRSUZ_D00185, EUGRSUZ_D02536, EUGRSUZ_D02619, EUGRSUZ_D02590, EUGRSUZ_C02045, EUGRSUZ_C02512, EUGRSUZ_C02613, EUGRSUZ_B01013, A0A059D0Z4, EUGRSUZ_B01443, EUGRSUZ_B01894, EUGRSUZ_B02118, EUGRSUZ_B02568, EUGRSUZ_B03269, EUGRSUZ_B03555, EUGRSUZ_B03538, EUGRSUZ_A00035 -> Mixed, incl. L-ascorbic acid biosynthetic process, and Ribosomal L18 of archaea, bacteria, mitoch. and chloroplast
EUGRSUZ_L01231, EUGRSUZ_K02538, EUGRSUZ_K03344, EUGRSUZ_J02059, EUGRSUZ_I01708, EUGRSUZ_H00336, EUGRSUZ_H02719, EUGRSUZ_H02778, EUGRSUZ_H02521, EUGRSUZ_H02717, EUGRSUZ_H03759, EUGRSUZ_G02600, EUGRSUZ_G02513, EUGRSUZ_F00280, EUGRSUZ_F00277, EUGRSUZ_F00513, EUGRSUZ_F00290, EUGRSUZ_F00518, EUGRSUZ_F00526, EUGRSUZ_F00510, EUGRSUZ_F00713, EUGRSUZ_F01156, EUGRSUZ_F01631, EUGRSUZ_D00185, EUGRSUZ_D02536, EUGRSUZ_D02619, EUGRSUZ_D02590, EUGRSUZ_C02045, EUGRSUZ_C02512, EUGRSUZ_C02613, EUGRSUZ_B01013, A0A059D0Z4, EUGRSUZ_B01443, EUGRSUZ_B01894, EUGRSUZ_B03269, EUGRSUZ_B03538, EUGRSUZ_A00035 -> Mixed, incl. Ribosomal L18 of archaea, bacteria, mitoch. and chloroplast, and Ribosomal protein L30, bacterial-type
EUGRSUZ_L01231, EUGRSUZ_K02538, EUGRSUZ_K03344, EUGRSUZ_J02059, EUGRSUZ_I01708, EUGRSUZ_H00336, EUGRSUZ_H02719, EUGRSUZ_H02778, EUGRSUZ_H02521, EUGRSUZ_H02717, EUGRSUZ_H03759, EUGRSUZ_G02600, EUGRSUZ_G02513, EUGRSUZ_F00518, EUGRSUZ_F00526, EUGRSUZ_F00510, EUGRSUZ_F00713, EUGRSUZ_F01156, EUGRSUZ_F01631, EUGRSUZ_D00185, EUGRSUZ_D02536, EUGRSUZ_D02619, EUGRSUZ_D02590, EUGRSUZ_C02045, EUGRSUZ_C02512, EUGRSUZ_C02613, EUGRSUZ_B01013, A0A059D0Z4, EUGRSUZ_B01443, EUGRSUZ_B01894, EUGRSUZ_B03269, EUGRSUZ_B03538 -> Mostly uncharacterized, incl. Ribosomal protein L30, bacterial-type, and Ribosomal L18 of archaea, bacteria, mitoch. and chloroplast
EUGRSUZ_L01231, EUGRSUZ_K02538, EUGRSUZ_K03344, EUGRSUZ_J02059, EUGRSUZ_I01708, EUGRSUZ_H00336, EUGRSUZ_H02719, EUGRSUZ_H02778, EUGRSUZ_H02521, EUGRSUZ_H02717, EUGRSUZ_H03759, EUGRSUZ_G02600, EUGRSUZ_G02513, EUGRSUZ_F00713, EUGRSUZ_F01156, EUGRSUZ_F01631, EUGRSUZ_D00185, EUGRSUZ_D02536, EUGRSUZ_D02619, EUGRSUZ_D02590, EUGRSUZ_C02045, EUGRSUZ_C02512, EUGRSUZ_C02613, EUGRSUZ_B01443, EUGRSUZ_B01894, EUGRSUZ_B03269, EUGRSUZ_B03538 -> Mostly uncharacterized, incl. Cellularization, and Ribosomal protein S4/S9
EUGRSUZ_L01231, EUGRSUZ_K02538, EUGRSUZ_K03344, EUGRSUZ_J02059, EUGRSUZ_I01708, EUGRSUZ_H00336, EUGRSUZ_H02719, EUGRSUZ_H02778, EUGRSUZ_H02521, EUGRSUZ_H02717, EUGRSUZ_G02600, EUGRSUZ_F00713, EUGRSUZ_F01156, EUGRSUZ_F01631, EUGRSUZ_D00185, EUGRSUZ_D02536, EUGRSUZ_D02619, EUGRSUZ_D02590, EUGRSUZ_C02512, EUGRSUZ_B01443, EUGRSUZ_B01894, EUGRSUZ_B03538 -> Mixed, incl. Ribosomal protein S4/S9, and Mitochondrial ribosome
EUGRSUZ_K02538, EUGRSUZ_K03344, EUGRSUZ_J02059, EUGRSUZ_I01708, EUGRSUZ_H00336, EUGRSUZ_H02778, EUGRSUZ_H02521, EUGRSUZ_G02600, EUGRSUZ_F00713, EUGRSUZ_F01156, EUGRSUZ_F01631, EUGRSUZ_D00185, EUGRSUZ_D02536, EUGRSUZ_D02619, EUGRSUZ_D02590, EUGRSUZ_B01894, EUGRSUZ_B03538 -> Mixed, incl. Mitochondrial ribosome, and Ribosomal protein L24
EUGRSUZ_K02538, EUGRSUZ_I01708, EUGRSUZ_H00336, EUGRSUZ_H02521, EUGRSUZ_G02600, EUGRSUZ_F01156, EUGRSUZ_F01631, EUGRSUZ_D00185, EUGRSUZ_D02536, EUGRSUZ_D02619, EUGRSUZ_D02590, EUGRSUZ_B03538 -> Mixed, incl. Mitochondrial ribosome, and Mitochondrial domain of unknown function (DUF1713)
EUGRSUZ_K02538, EUGRSUZ_H00336, EUGRSUZ_H02521, EUGRSUZ_G02600, EUGRSUZ_F01156, EUGRSUZ_F01631, EUGRSUZ_D02536 -> Mixed, incl. Regulation of starch biosynthetic process, and Organellar large ribosomal subunit
EUGRSUZ_I00375, EUGRSUZ_I02641, EUGRSUZ_G00618, A0A059C2Z5, EUGRSUZ_E01334 -> Mixed, incl. Apoptotic execution phase, and Helicase conserved C-terminal domain
EUGRSUZ_K00428, A0A059AE61, EUGRSUZ_J01575, EUGRSUZ_J01577, EUGRSUZ_H04339, EUGRSUZ_G01122, EUGRSUZ_F00715, EUGRSUZ_F03491, EUGRSUZ_B02118, EUGRSUZ_B02568 -> GDP-L-galactose/GDP-D-glucose phosphorylase, and GDP-mannose 3,5-epimerase
A0A059AE61, EUGRSUZ_J01575, EUGRSUZ_H04339, EUGRSUZ_F00715, EUGRSUZ_B02118 -> GDP-mannose 3,5-epimerase, and GDP-L-galactose/GDP-D-glucose phosphorylase
EUGRSUZ_L02288, EUGRSUZ_K01884, EUGRSUZ_K02437, EUGRSUZ_J02324, EUGRSUZ_J02320, EUGRSUZ_J02322, EUGRSUZ_J02321, EUGRSUZ_I00588, EUGRSUZ_I01102, EUGRSUZ_G02743, EUGRSUZ_F00743, EUGRSUZ_F02759, EUGRSUZ_D00420, A0A059D3V1, A0A059D4A2, EUGRSUZ_B03544, EUGRSUZ_A01089, EUGRSUZ_A01619 -> Mixed, incl. Formation of the cornified envelope, and Rab3GAP catalytic subunit
EUGRSUZ_K01884, EUGRSUZ_K02437, EUGRSUZ_J02322, EUGRSUZ_J02321, EUGRSUZ_I00588, EUGRSUZ_G02743, EUGRSUZ_F00743, EUGRSUZ_F02759, A0A059D3V1, A0A059D4A2, EUGRSUZ_B03544, EUGRSUZ_A01619 -> Rab3GAP catalytic subunit, and COPI-independent Golgi-to-ER retrograde traffic
EUGRSUZ_K01884, EUGRSUZ_K02437, EUGRSUZ_I00588, EUGRSUZ_G02743, EUGRSUZ_F00743, EUGRSUZ_B03544 -> Rab3GAP catalytic subunit, conserved domain, and COPI-independent Golgi-to-ER retrograde traffic
EUGRSUZ_J00743, EUGRSUZ_I02711, EUGRSUZ_F03010, EUGRSUZ_E01176, EUGRSUZ_D01223 -> Exon-exon junction complex
EUGRSUZ_L01778, EUGRSUZ_K00080, EUGRSUZ_K02034, EUGRSUZ_J03191, EUGRSUZ_G00475, EUGRSUZ_G02045, EUGRSUZ_G02802, EUGRSUZ_F04126, EUGRSUZ_D00014, EUGRSUZ_B03144, EUGRSUZ_A01207 -> Mixed, incl. Fe-S cluster assembly domain superfamily, and THUMP domain
EUGRSUZ_J03191, EUGRSUZ_G02802, EUGRSUZ_D00014, EUGRSUZ_B03144, EUGRSUZ_A01207 -> Mitochondrial termination factor repeats, and Pentatricopeptide repeat domain
EUGRSUZ_L02492, EUGRSUZ_L01320, EUGRSUZ_L01273, EUGRSUZ_K00898, EUGRSUZ_K00576, EUGRSUZ_J02175, EUGRSUZ_J02474, EUGRSUZ_J02952, EUGRSUZ_I00187, EUGRSUZ_I01271, EUGRSUZ_I01877, EUGRSUZ_I02135, EUGRSUZ_I02323, EUGRSUZ_I02500, EUGRSUZ_H02489, EUGRSUZ_H02587, EUGRSUZ_H02858, EUGRSUZ_H03403, EUGRSUZ_H04545, EUGRSUZ_H04738, EUGRSUZ_G00457, EUGRSUZ_G01504, EUGRSUZ_G01757, EUGRSUZ_G03390, EUGRSUZ_F00751, EUGRSUZ_F01470, EUGRSUZ_F01373, EUGRSUZ_F02476, EUGRSUZ_F02634, EUGRSUZ_E01035, EUGRSUZ_D00432, EUGRSUZ_C00771, EUGRSUZ_C02936, EUGRSUZ_C03158, EUGRSUZ_C03200, EUGRSUZ_C03202, EUGRSUZ_C03303, EUGRSUZ_C03784, EUGRSUZ_B01910, EUGRSUZ_A01013 -> Mostly uncharacterized, incl. Extrinsic component of plasma membrane, and MCAfunc domain
EUGRSUZ_L01320, EUGRSUZ_K00576, EUGRSUZ_J02175, EUGRSUZ_J02474, EUGRSUZ_J02952, EUGRSUZ_I00187, EUGRSUZ_I01271, EUGRSUZ_I01877, EUGRSUZ_I02135, EUGRSUZ_I02323, EUGRSUZ_H04545, EUGRSUZ_H04738, EUGRSUZ_G00457, EUGRSUZ_G01504, EUGRSUZ_F00751, EUGRSUZ_F01470, EUGRSUZ_F01373, EUGRSUZ_F02476, EUGRSUZ_F02634, EUGRSUZ_D00432, EUGRSUZ_C00771, EUGRSUZ_C03200, EUGRSUZ_C03202, EUGRSUZ_C03303, EUGRSUZ_B01910, EUGRSUZ_A01013 -> Mixed, incl. Extrinsic component of plasma membrane, and MCAfunc domain
EUGRSUZ_J02175, EUGRSUZ_J02474, EUGRSUZ_I00187, EUGRSUZ_I01271, EUGRSUZ_I02323, EUGRSUZ_H04545, EUGRSUZ_H04738, EUGRSUZ_G00457, EUGRSUZ_G01504, EUGRSUZ_F01373, EUGRSUZ_D00432, EUGRSUZ_C00771, EUGRSUZ_C03202, EUGRSUZ_C03303 -> Mixed, incl. MCAfunc domain, and Homing endonuclease
EUGRSUZ_J02175, EUGRSUZ_I02323, EUGRSUZ_H04545, EUGRSUZ_F01373, EUGRSUZ_C03202 -> Mixed, incl. MCAfunc domain, and Dormancy/auxin associated protein
EUGRSUZ_J02474, EUGRSUZ_I00187, EUGRSUZ_G00457, EUGRSUZ_D00432, EUGRSUZ_C00771 -> Mixed, incl. MCAfunc domain, and GTP diphosphokinase activity
EUGRSUZ_L01320, EUGRSUZ_K00576, EUGRSUZ_J02952, EUGRSUZ_I01877, EUGRSUZ_F01470, EUGRSUZ_F02634, EUGRSUZ_C03200 -> Mixed, incl. Homing endonuclease, and Sequence-specific mRNA binding
EUGRSUZ_L02492, EUGRSUZ_L01273, EUGRSUZ_I02500, EUGRSUZ_H02489, EUGRSUZ_H02587, EUGRSUZ_H02858, EUGRSUZ_H03403, EUGRSUZ_G01757, EUGRSUZ_G03390, EUGRSUZ_E01035, EUGRSUZ_C02936, EUGRSUZ_C03158, EUGRSUZ_C03784 -> Mixed, incl. Photosystem II Pbs27, and Munc13 homology 1
EUGRSUZ_L02492, EUGRSUZ_L01273, EUGRSUZ_I02500, EUGRSUZ_H02489, EUGRSUZ_G03390 -> Photosystem II Pbs27, and PsbP
EUGRSUZ_H02587, EUGRSUZ_H02858, EUGRSUZ_G01757, EUGRSUZ_C02936, EUGRSUZ_C03158 -> Mixed, incl. Munc13 homology 1, and Transcription factor bHLH11/121
EUGRSUZ_L00820, EUGRSUZ_K00901, EUGRSUZ_K01687, EUGRSUZ_K02843, EUGRSUZ_K03540, EUGRSUZ_J00759, EUGRSUZ_J02614, EUGRSUZ_J03181, EUGRSUZ_I00590, EUGRSUZ_I02162, EUGRSUZ_H00246, EUGRSUZ_H01377, EUGRSUZ_H03014, EUGRSUZ_H03772, EUGRSUZ_H04041, EUGRSUZ_H04286, EUGRSUZ_H04561, EUGRSUZ_H04724, EUGRSUZ_G01177, EUGRSUZ_G03122, EUGRSUZ_F01788, EUGRSUZ_F01862, EUGRSUZ_F02000, EUGRSUZ_F02477, EUGRSUZ_E01239, EUGRSUZ_E01230, EUGRSUZ_E02120, EUGRSUZ_B00987, EUGRSUZ_B01730, EUGRSUZ_B03161, EUGRSUZ_B03318, EUGRSUZ_A00240, EUGRSUZ_B03977, EUGRSUZ_A00686, EUGRSUZ_A01325, EUGRSUZ_A02182, EUGRSUZ_A02080, EUGRSUZ_A02456, EUGRSUZ_A02712 -> Mostly uncharacterized, incl. Protein of unknown function (DUF1645), and WEB family
EUGRSUZ_L01219, EUGRSUZ_L00730, EUGRSUZ_K02078, EUGRSUZ_K03474, EUGRSUZ_J01817, EUGRSUZ_I02460, A0A059B217, A0A059B2C7, EUGRSUZ_H02907, EUGRSUZ_G00080, EUGRSUZ_G00321, EUGRSUZ_G00770, EUGRSUZ_G02779, EUGRSUZ_F00318, EUGRSUZ_F03613, EUGRSUZ_E00030, EUGRSUZ_D02239, EUGRSUZ_C02009, EUGRSUZ_B01229, EUGRSUZ_B01231, EUGRSUZ_B00880, EUGRSUZ_B01911, EUGRSUZ_B03897, EUGRSUZ_A01412, EUGRSUZ_A01979, EUGRSUZ_A02506 -> pre-mRNA 3-splice site binding, and Nuclear speck
EUGRSUZ_L00820, EUGRSUZ_K00901, EUGRSUZ_K01687, EUGRSUZ_K02843, EUGRSUZ_K03540, EUGRSUZ_J02614, EUGRSUZ_J03181, EUGRSUZ_I00590, EUGRSUZ_I02162, EUGRSUZ_H00246, EUGRSUZ_H01377, EUGRSUZ_H03014, EUGRSUZ_H03772, EUGRSUZ_H04041, EUGRSUZ_H04286, EUGRSUZ_H04561, EUGRSUZ_H04724, EUGRSUZ_G03122, EUGRSUZ_F01862, EUGRSUZ_F02000, EUGRSUZ_F02477, EUGRSUZ_E02120, EUGRSUZ_B00987, EUGRSUZ_B03161, EUGRSUZ_B03318, EUGRSUZ_A00240, EUGRSUZ_B03977, EUGRSUZ_A00686, EUGRSUZ_A01325, EUGRSUZ_A02182, EUGRSUZ_A02456 -> Mostly uncharacterized, incl. Protein of unknown function (DUF1645), and WEB family
EUGRSUZ_L00820, EUGRSUZ_K01687, EUGRSUZ_K02843, EUGRSUZ_K03540, EUGRSUZ_J02614, EUGRSUZ_J03181, EUGRSUZ_I02162, EUGRSUZ_H00246, EUGRSUZ_H01377, EUGRSUZ_H03014, EUGRSUZ_H03772, EUGRSUZ_H04724, EUGRSUZ_F01862, EUGRSUZ_F02000, EUGRSUZ_F02477, EUGRSUZ_E02120, EUGRSUZ_B00987, EUGRSUZ_B03161, EUGRSUZ_B03318, EUGRSUZ_B03977, EUGRSUZ_A00686, EUGRSUZ_A01325, EUGRSUZ_A02456 -> Mostly uncharacterized, incl. Protein of unknown function (DUF1645), and PORR family
